# Redox homeostasis > thiol-based redox regulation > peroxiredoxin activities > atypical 2-Cys peroxiredoxin (PrxQ)

Organism: Capsicum annuum
Source: MapMan bin assignment (PLAZA 5.0)

Genes assigned to this bin (1):
- CAN.G210.7

Identifier: 10.4.2.2
Parent bin: Redox homeostasis > thiol-based redox regulation > peroxiredoxin activities
